Gluconeogenesis in Nesterenkonia sandarakina

Class: Carbohydrate biosynthesis. Proteins placed by automatic annotation (unreviewed entries).

Member: phosphoenolpyruvate carboxykinase (GTP) (EC 4.1.1.32). Genes: pckG (BCL67_10316, A0A2T0YR50), pckG (HNR11_000287, A0A7Z0E635)
  oxaloacetate + GTP = phosphoenolpyruvate + GDP + CO2 [RHEA:10388]
Member: fructose-bisphosphatase (EC 3.1.3.11). Genes: BCL67_103141 (A0A2T0YS18), HNR11_000158 (A0A7Z0E674)
  beta-D-fructose 1,6-bisphosphate + H2O = beta-D-fructose 6-phosphate + phosphate [RHEA:11064]
Member: triose-phosphate isomerase (EC 5.3.1.1). Genes: tpiA (BCL67_107139, A0A2T0YLQ3), BCL67_10477 (A0A2T0YQS2), HNR11_001039 (A0A7Z0J2P8), tpiA (HNR11_001985, A0A7Z0J3Y5)
  D-glyceraldehyde 3-phosphate = dihydroxyacetone phosphate [RHEA:18585]
Member: pyruvate carboxylase (EC 6.4.1.1). Genes: HNR11_001146 (A0A7Z0J2U6)
  hydrogencarbonate + pyruvate + ATP = oxaloacetate + ADP + phosphate + H(+) [RHEA:20844]
